Protein biosynthesis > ribosome biogenesis > large ribosomal subunit (LSU) > LSU processome > pre-60S ribosomal subunit nuclear assembly > PES-BOP1-WDR12 (PeBoW) complex > component WDR12
Lonicera japonica, MapMan bin assignment (PLAZA 5.0)

Identifier: 17.1.2.2.1.10.3
Parent bin: Protein biosynthesis > ribosome biogenesis > large ribosomal subunit (LSU) > LSU processome > pre-60S ribosomal subunit nuclear assembly > PES-BOP1-WDR12 (PeBoW) complex

Genes assigned to this bin (2):
- Lj4A336G6
- Lj4C332G1
